Organism: Chenopodium quinoa
Source: MapMan bin assignment (MapMan store resource 546)

Dual-targeted component TatA (1):
aur62001008-ra

Component cpTatB (2):
aur62031389-ra, aur62021148-ra

Component cpTatC (2):
aur62002773-ra, aur62037257-ra

MapMan bin: Protein translocation > chloroplast > thylakoid membrane Tat translocation system
Identifier: 23.1.6
Parent bin: Protein translocation > chloroplast
Child terms with annotated genes: Protein translocation > chloroplast > thylakoid membrane Tat translocation system > dual-targeted component TatA (1); Protein translocation > chloroplast > thylakoid membrane Tat translocation system > component cpTatB (2); Protein translocation > chloroplast > thylakoid membrane Tat translocation system > component cpTatC (2)
